Organism: Hymenobacter mucosus. Proteins placed by automatic annotation (unreviewed entries).

Sub-pathway: L-valine from pyruvate
Step 1 of 4: acetolactate synthase (EC 2.2.1.6). Genes: SAMN06269173_104448 (A0A238XX59), SAMN06269173_104449 (A0A238XXM2)
  2 pyruvate + H(+) = (2S)-2-acetolactate + CO2 [RHEA:25249]
Step 3 of 4: dihydroxy-acid dehydratase (EC 4.2.1.9). Genes: ilvD (SAMN06269173_104447, A0A238XX39)
  (2R)-2,3-dihydroxy-3-methylbutanoate = 3-methyl-2-oxobutanoate + H2O [RHEA:24809]
  (2R,3R)-2,3-dihydroxy-3-methylpentanoate = (S)-3-methyl-2-oxopentanoate + H2O [RHEA:27694]
Step 4 of 4: branched-chain-amino-acid transaminase (EC 2.6.1.42). Genes: SAMN06269173_102179 (A0A238W2V1)
  L-leucine + 2-oxoglutarate = 4-methyl-2-oxopentanoate + L-glutamate [RHEA:18321]
  L-valine + 2-oxoglutarate = 3-methyl-2-oxobutanoate + L-glutamate [RHEA:24813]
  L-isoleucine + 2-oxoglutarate = (S)-3-methyl-2-oxopentanoate + L-glutamate [RHEA:24801]
Step 4 of 4: branched-chain-amino-acid transaminase (EC 2.6.1.42). Genes: ilvE (SAMN06269173_104446, A0A238XX23)
  L-isoleucine + 2-oxoglutarate = (S)-3-methyl-2-oxopentanoate + L-glutamate [RHEA:24801]
  L-valine + 2-oxoglutarate = 3-methyl-2-oxobutanoate + L-glutamate [RHEA:24813]
  L-leucine + 2-oxoglutarate = 4-methyl-2-oxopentanoate + L-glutamate [RHEA:18321]

Not placed at a step:
Other members. Genes: SAMN06269173_104450 (A0A238XXY4)

Pathway: L-valine biosynthesis (amino-acid biosynthesis) in Hymenobacter mucosus.
